Regulon: Lus10042941.g targets
Species: Linum usitatissimum
Database: PlantRegMap
Method: promoter motif matches that lie in conserved elements or pass the FunTFBS conservation filter

Targets with a functional binding site (FunTFBS) (60):
Lus10005192.g, Lus10009586.g, Lus10024243.g, Lus10034648.g, Lus10027250.g, Lus10015211.g, Lus10020862.g, Lus10034919.g, Lus10032966.g, Lus10030536.g, Lus10032643.g, Lus10013482.g, Lus10026954.g, Lus10000416.g, Lus10027878.g, Lus10040017.g, Lus10002175.g, Lus10014762.g, Lus10029044.g, Lus10018867.g, Lus10015819.g, Lus10038385.g, Lus10023973.g, Lus10019338.g, Lus10030564.g,
Lus10042296.g, Lus10030971.g, Lus10015727.g, Lus10039832.g, Lus10012910.g, Lus10038384.g, Lus10019592.g, Lus10009366.g, Lus10012916.g, Lus10038072.g, Lus10036983.g, Lus10002427.g, Lus10012889.g, Lus10013481.g, Lus10036982.g, Lus10036373.g, Lus10004357.g, Lus10020988.g, Lus10012884.g, Lus10015611.g, Lus10035367.g, Lus10015820.g, Lus10013301.g, Lus10000602.g, Lus10030535.g,
Lus10000791.g, Lus10016027.g, Lus10007944.g, Lus10021720.g, Lus10030540.g, Lus10017064.g, Lus10034220.g, Lus10006888.g, Lus10016262.g, Lus10036244.g
